Regulon: LOC103341502 targets
Species: Prunus mume
Database: PlantRegMap
Method: promoter scan with the factor's binding motif, no further support

Genes with the motif in their promoter (249):
LOC103343974, LOC103339794, LOC103320033, LOC103328133, LOC103337983, LOC103319782, LOC103335099, LOC103326933, LOC107881843, LOC103330215, LOC103321873, LOC103328402, LOC103334738, LOC103326042, LOC103342015, LOC103326088, LOC103332950, LOC107881253, LOC103337834, LOC103327248, LOC103343307, TRNAN-GUU, LOC103329090, LOC103323199, LOC103330335,
LOC103330319, LOC103337807, LOC103321049, LOC103330537, LOC103342507, LOC103327801, LOC103332943, LOC103331581, LOC103342473, LOC103334201, LOC103335423, LOC103333220, LOC103340047, LOC103331608, LOC103324247, LOC103320062, LOC103340692, LOC103339146, LOC103338432, LOC103339264, LOC103339299, LOC107880824, LOC103324172, LOC103328048, LOC103318905,
LOC103329956, LOC103336703, LOC103339896, LOC103323487, LOC103339035, LOC103332012, LOC103331521, LOC103322584, LOC107881395, LOC103341147, LOC103328135, LOC103328752, LOC103325795, LOC103337372, LOC103330294, LOC103321005, LOC103333629, LOC103341350, LOC103343252, LOC103322089, LOC103337663, LOC103339867, LOC103337212, LOC103335813, LOC103331850,
LOC103344710, LOC103327508, LOC103326087, LOC103336080, LOC103326912, LOC103332612, LOC103341946, LOC103328234, LOC103325573, LOC103341351, LOC107881371, LOC103327423, LOC107880777, LOC103325013, LOC103339042, LOC103332374, LOC103334907, LOC103330580, LOC103334480, LOC103320049, LOC103328908, LOC103336334, LOC103341132, LOC103330405, LOC103319391,
LOC103331619, LOC103344450, LOC107880941, LOC103334227, LOC103331903, LOC103325456, LOC103336997, LOC103338325, LOC103335509, LOC103330822, LOC103342235, LOC103333387, LOC103333338, LOC103323457, LOC103330844, LOC103323712, LOC103336361, LOC103338919, LOC103322856, LOC103342570, LOC103339269, LOC103343779, LOC103337808, LOC103334180, LOC103339266,
LOC103328688, LOC103320050, LOC103335344, LOC103328453, LOC103318748, LOC103319974, LOC103332770, LOC103321675, LOC103337930, LOC103327643, LOC103323470, LOC103335125, LOC103318759, LOC107880342, LOC103322203, LOC103331629, LOC103323538, LOC103335634, LOC103324434, LOC103331785, LOC103343621, LOC103323798, LOC103320327, LOC107881171, LOC103327322,
LOC103324216, LOC103321628, LOC103336579, LOC103334525, LOC103341593, LOC103326593, LOC103322822, LOC103322928, LOC103330670, LOC103325393, LOC103326629, LOC103334283, LOC103341483, LOC103337745, LOC103321018, LOC103335848, LOC103337078, LOC107881343, LOC103342579, LOC103338665, LOC103330389, LOC103323198, LOC103333942, LOC103321594, LOC103324138,
LOC103343939, LOC103341736, LOC103335450, LOC103325405, LOC103329505, LOC103328003, LOC103336683, TRNAF-GAA, LOC103321836, LOC103331815, LOC107881095, LOC103335888, LOC103324622, LOC103330407, LOC107880704, LOC103335491, LOC103339291, LOC103342572, LOC103332571, LOC103341379, LOC103337047, LOC103337108, LOC103342689, LOC103341874, LOC103325403,
LOC107881384, LOC103319783, LOC103324094, LOC103339789, LOC107881336, LOC103329996, LOC103329087, LOC103326085, LOC103324452, LOC103318925, LOC103330213, LOC103324730, LOC103320094, LOC103344060, LOC103323120, LOC103330188, LOC103333835, LOC103330809, LOC103336919, LOC103333074, LOC103342522, LOC103339918, LOC103321742, TRNAQ-UUG, LOC103324282,
LOC103322260, LOC103343937, LOC103328004, LOC103328134, LOC103330667, LOC103340103, LOC103340694, LOC103323446, LOC103339667, LOC103340127, LOC103341144, LOC103328574, LOC103318804, LOC103334681, LOC103328797, LOC103324461, LOC103338374, LOC103332902, LOC103338713, LOC107880928, LOC103335203, LOC103339933, LOC103340351, LOC103336008
